MapMan bin: Cell cycle organisation > mitosis and meiosis > sister chromatid separation > cohesin loading > adherin-recruiting kinase (CDC7)
Species: Vanilla planifolia
Database: MapMan bin assignment (PLAZA 5.0)
Identifier: 13.3.4.2.2
Parent bin: Cell cycle organisation > mitosis and meiosis > sister chromatid separation > cohesin loading

Genes assigned to this bin (1):
- HPP92_025687
